EMBL GEMs Legionella nautarum ATCC 49506: Membrane Lipid Metabolism
Organism: Legionella nautarum ATCC 49506
56 reactions and 31 genes.
The model file names no subsystems; reactions are grouped by the subsystem or pathway that their identifiers have in BiGG, VMH, KEGG or MetaCyc, so a group may be only a fragment of its pathway.

1. Acyl-CoA dehydrogenase (butanoyl-CoA) (ACOAD1f), EC 1.3.99.3
   Butanoyl-CoA + FAD <=> Crotonoyl-CoA + FADH2  (cytosol)
   Genes: WP_058504028.1 or WP_058504130.1 or WP_058504622.1

2. 3-hydroxyacyl-CoA dehydratase (3-hydroxybutanoyl-CoA) (ECOAH1), EC 4.2.1.55
   (S)-3-Hydroxybutanoyl-CoA <=> Crotonoyl-CoA + H2O  (cytosol)
   Genes: WP_058504029.1 or WP_058504681.1

3. Acyl-CoA dehydrogenase (hexanoyl-CoA) (ACOAD2f), EC 1.3.99.3
   FAD + Hexanoyl-CoA (n-C6:0CoA) <=> FADH2 + Trans-Hex-2-enoyl-CoA  (cytosol)
   Genes: WP_058504028.1 or WP_058504130.1 or WP_058504622.1

4. 3-hydroxyacyl-CoA dehydratase (3-hydroxyhexanoyl-CoA) (ECOAH2), EC 4.2.1.74
   (S)-3-Hydroxyhexanoyl-CoA <=> H2O + Trans-Hex-2-enoyl-CoA  (cytosol)
   Genes: WP_058504029.1 or WP_058504681.1

5. Acyl-CoA dehydrogenase (octanoyl-CoA) (ACOAD3f), EC 1.3.99.3
   FAD + Octanoyl-CoA (n-C8:0CoA) <=> FADH2 + Trans-Oct-2-enoyl-CoA  (cytosol)
   Genes: WP_058504028.1 or WP_058504130.1 or WP_058504622.1

6. 3-hydroxyacyl-CoA dehydratase (3-hydroxyoctanoyl-CoA) (ECOAH3), EC 4.2.1.74
   (S)-3-Hydroxyoctanoyl-CoA <=> H2O + Trans-Oct-2-enoyl-CoA  (cytosol)
   Genes: WP_058504029.1 or WP_058504681.1

7. Acyl-CoA dehydrogenase (dodecanoyl-CoA) (ACOAD5f), EC 1.3.99.3
   Dodecanoyl-CoA (n-C12:0CoA) + FAD => Trans-Dodec-2-enoyl-CoA + FADH2  (cytosol)
   Genes: WP_058504028.1 or WP_058504130.1 or WP_058504622.1

8. 3-hydroxyacyl-CoA dehydratase (3-hydroxydodecanoyl-CoA) (ECOAH5), EC 4.2.1.74
   (S)-3-Hydroxydodecanoyl-CoA <=> Trans-Dodec-2-enoyl-CoA + H2O  (cytosol)
   Genes: WP_058504029.1 or WP_058504681.1

9. Acyl-CoA dehydrogenase (tetradecanoyl-CoA) (ACOAD6f), EC 1.3.99.3
   FAD + Tetradecanoyl-CoA (n-C14:0CoA) <=> FADH2 + Trans-Tetradec-2-enoyl-CoA  (cytosol)
   Genes: WP_058504028.1 or WP_058504130.1 or WP_058504622.1

10. 3-cis-2-trans-enoyl-CoA isomerase (CTECOAI6), EC 5.3.3.8
   Tetradecenoyl-CoA (n-C14:1CoA) <=> Trans-Tetradec-2-enoyl-CoA  (cytosol)
   Genes: WP_058504029.1 or WP_058504681.1 or WP_058506117.1

11. 3-hydroxyacyl-CoA dehydratase (3-hydroxytetradecanoyl-CoA) (ECOAH6), EC 4.2.1.74
   (S)-3-Hydroxytetradecanoyl-CoA <=> H2O + Trans-Tetradec-2-enoyl-CoA  (cytosol)
   Genes: WP_058504029.1 or WP_058504681.1

12. Acyl-CoA dehydrogenase (octadecanoyl-CoA) (ACOAD8f)
   FAD + Stearoyl-CoA (n-C18:0CoA) <=> FADH2 + Trans-Octadec-2-enoyl-CoA  (cytosol)
   Genes: WP_058504028.1 or WP_058504130.1 or WP_058504622.1

13. 3-cis-2-trans-enoyl-CoA isomerase (CTECOAI8), EC 5.3.3.8
   Octadecenoyl-CoA (n-C18:1CoA) <=> Trans-Octadec-2-enoyl-CoA  (cytosol)
   Genes: WP_058504029.1 or WP_058504681.1 or WP_058506117.1

14. 3-hydroxyacyl-CoA dehydratase (3-hydroxyoctadecanoyl-CoA) (ECOAH8), EC 4.2.1.134
   (S)-3-Hydroxyoctadecanoyl-CoA <=> H2O + Trans-Octadec-2-enoyl-CoA  (cytosol)
   Genes: WP_058504029.1 or WP_058504681.1

15. 3-cis-2-trans-enoyl-CoA isomerase (CTECOAI7), EC 5.3.3.8
   Hexadecenoyl-CoA (n-C16:1CoA) <=> Trans-Hexadec-2-enoyl-CoA  (cytosol)
   Genes: WP_058504029.1 or WP_058504681.1 or WP_058506117.1

16. Acyl-CoA dehydrogenase (hexadecanoyl-CoA) (ACOAD7f), EC 1.3.99.3
   FAD + Palmitoyl-CoA (n-C16:0CoA) <=> FADH2 + Trans-Hexadec-2-enoyl-CoA  (cytosol)
   Genes: WP_058504028.1 or WP_058504130.1 or WP_058504622.1

17. 3-hydroxyacyl-CoA dehydratase (3-hydroxyhexadecanoyl-CoA) (ECOAH7), EC 4.2.1.74
   (S)-3-Hydroxyhexadecanoyl-CoA <=> H2O + Trans-Hexadec-2-enoyl-CoA  (cytosol)
   Genes: WP_058504029.1 or WP_058504681.1

18. Acetyl-CoA C-acetyltransferase (ACACT1r), EC 2.3.1.9
   2 Acetyl-CoA <=> Acetoacetyl-CoA + CoA  (cytosol)
   Genes: WP_058504366.1 or WP_058504682.1 or WP_058504832.1 or WP_083503840.1

19. 3-hydroxyacyl-CoA dehydrogenase (acetoacetyl-CoA) (HACD1), EC 1.1.1.35
   Acetoacetyl-CoA + H+ + NADH <=> (S)-3-Hydroxybutanoyl-CoA + NAD+  (cytosol)
   Genes: WP_058504681.1

20. 3-hydroxyacyl-CoA dehydrogenase (acetoacetyl-CoA) (HACD1i), EC 1.1.1.35
   (S)-3-Hydroxybutanoyl-CoA + NAD+ => Acetoacetyl-CoA + H+ + NADH  (cytosol)
   Genes: WP_058504113.1 or WP_058504681.1 or WP_058506117.1

21. 3-ketoacyl-CoA thiolase (KAT1), EC 2.3.1.9
   Acetoacetyl-CoA + CoA => 2 Acetyl-CoA  (cytosol)
   Genes: WP_058503549.1 or WP_083503840.1

22. Acetyl-CoA C-acyltransferase (butanoyl-CoA) (r) (ACACT2r), EC 2.3.1.9
   Acetyl-CoA + Butanoyl-CoA <=> 3-Oxohexanoyl-CoA + CoA  (cytosol)
   Genes: WP_058504366.1 or WP_058504832.1 or WP_083503840.1

23. 3-hydroxyacyl-CoA dehydrogenase (3-oxohexanoyl-CoA) (HACD2), EC 1.1.1.35
   3-Oxohexanoyl-CoA + H+ + NADH <=> (S)-3-Hydroxyhexanoyl-CoA + NAD+  (cytosol)
   Genes: WP_058504367.1 or WP_058504681.1

24. 3-hydroxyacyl-CoA dehydrogenase (3-oxohexanoyl-CoA) (HACD2i), EC 1.1.1.35
   (S)-3-Hydroxyhexanoyl-CoA + NAD+ => 3-Oxohexanoyl-CoA + H+ + NADH  (cytosol)
   Genes: WP_058504113.1 or WP_058504681.1 or WP_058506117.1

25. Acetyl-CoA C-acyltransferase (hexanoyl-CoA) (r) (ACACT3r), EC 2.3.1.9
   Acetyl-CoA + Hexanoyl-CoA (n-C6:0CoA) <=> 3-Oxooctanoyl-CoA + CoA  (cytosol)
   Genes: WP_058504366.1 or WP_058504832.1 or WP_083503840.1

26. 3-hydroxyacyl-CoA dehydrogenase (3-oxooctanoyl-CoA) (HACD3), EC 1.1.1.35
   3-Oxooctanoyl-CoA + H+ + NADH <=> (S)-3-Hydroxyoctanoyl-CoA + NAD+  (cytosol)
   Genes: WP_058504367.1 or WP_058504681.1

27. 3-hydroxyacyl-CoA dehydrogenase (3-oxooctanoyl-CoA) (HACD3i), EC 1.1.1.35
   (S)-3-Hydroxyoctanoyl-CoA + NAD+ => 3-Oxooctanoyl-CoA + H+ + NADH  (cytosol)
   Genes: WP_058504113.1 or WP_058504681.1 or WP_058506117.1

28. Acetyl-CoA C-acyltransferase (octanoyl-CoA) (r) (ACACT4r), EC 2.3.1.9
   Acetyl-CoA + Octanoyl-CoA (n-C8:0CoA) <=> 3-Oxodecanoyl-CoA + CoA  (cytosol)
   Genes: WP_058504366.1 or WP_058504832.1 or WP_083503840.1

29. 3-hydroxyacyl-CoA dehydrogenase (3-oxodecanoyl-CoA) (HACD4), EC 1.1.1.35
   3-Oxodecanoyl-CoA + H+ + NADH <=> (S)-3-Hydroxydecanoyl-CoA + NAD+  (cytosol)
   Genes: WP_058504367.1 or WP_058504681.1

30. 3-hydroxyacyl-CoA dehydratase (3-hydroxydecanoyl-CoA) (ECOAH4), EC 4.2.1.74
   (S)-3-Hydroxydecanoyl-CoA <=> Trans-Dec-2-enoyl-CoA + H2O  (cytosol)
   Genes: WP_058504029.1 or WP_058504681.1

31. Acyl-CoA dehydrogenase (decanoyl-CoA) (ACOAD4f), EC 1.3.99.3
   Decanoyl-CoA (n-C10:0CoA) + FAD <=> Trans-Dec-2-enoyl-CoA + FADH2  (cytosol)
   Genes: WP_058504028.1 or WP_058504130.1 or WP_058504622.1

32. 3-hydroxyacyl-CoA dehydrogenase (3-oxodecanoyl-CoA) (HACD4i), EC 1.1.1.35
   (S)-3-Hydroxydecanoyl-CoA + NAD+ => 3-Oxodecanoyl-CoA + H+ + NADH  (cytosol)
   Genes: WP_058504113.1 or WP_058504681.1 or WP_058506117.1

33. Acetyl-CoA C-acyltransferase (dodecanoyl-CoA) (r) (ACACT6r), EC 2.3.1.9
   Acetyl-CoA + Dodecanoyl-CoA (n-C12:0CoA) <=> 3-Oxotetradecanoyl-CoA + CoA  (cytosol)
   Genes: WP_058504366.1 or WP_058504832.1 or WP_083503840.1

34. 3-hydroxyacyl-CoA dehydrogenase (3-oxotetradecanoyl-CoA) (HACD6), EC 1.1.1.35
   3-Oxotetradecanoyl-CoA + H+ + NADH <=> (S)-3-Hydroxytetradecanoyl-CoA + NAD+  (cytosol)
   Genes: WP_058504367.1 or WP_058504681.1

35. 3-hydroxyacyl-CoA dehydrogenase (3-oxotetradecanoyl-CoA) (HACD6i), EC 1.1.1.35
   (S)-3-Hydroxytetradecanoyl-CoA + NAD+ => 3-Oxotetradecanoyl-CoA + H+ + NADH  (cytosol)
   Genes: WP_058504113.1 or WP_058504681.1 or WP_058506117.1

36. Acetyl-CoA C-acyltransferase (tetradecanoyl-CoA) (r) (ACACT7r), EC 2.3.1.9
   Acetyl-CoA + Tetradecanoyl-CoA (n-C14:0CoA) <=> 3-Oxohexadecanoyl-CoA + CoA  (cytosol)
   Genes: WP_058504366.1 or WP_058504832.1 or WP_083503840.1

37. 3-hydroxyacyl-CoA dehydrogenase (3-oxohexadecanoyl-CoA) (HACD7), EC 1.1.1.35
   3-Oxohexadecanoyl-CoA + H+ + NADH <=> (S)-3-Hydroxyhexadecanoyl-CoA + NAD+  (cytosol)
   Genes: WP_058504367.1 or WP_058504681.1

38. 3-hydroxyacyl-CoA dehydrogenase (3-oxohexadecanoyl-CoA) (HACD7i), EC 1.1.1.35
   (S)-3-Hydroxyhexadecanoyl-CoA + NAD+ => 3-Oxohexadecanoyl-CoA + H+ + NADH  (cytosol)
   Genes: WP_058504113.1 or WP_058504681.1 or WP_058506117.1

39. Acetyl-CoA acyltransferase (hexadecanoyl-CoA), (r) (ACACT8r)
   3-Oxooctadecanoyl-CoA + CoA <=> Acetyl-CoA + Palmitoyl-CoA (n-C16:0CoA)  (cytosol)
   Genes: WP_058504832.1 or WP_083503840.1

40. Acetyl-CoA carboxylase (ACCOAC), EC 6.4.1.2
   Acetyl-CoA + ATP + Bicarbonate => ADP + H+ + Malonyl-CoA + Phosphate  (cytosol)
   Genes: WP_058503493.1 and WP_058503494.1 and WP_058503951.1 and WP_058504377.1

41. Malonyl-CoA-ACP transacylase (MCOATA), EC 2.3.1.86
   Acyl carrier protein + Malonyl-CoA <=> CoA + Malonyl-[acyl-carrier protein]  (cytosol)
   Genes: WP_058504279.1 or WP_058505180.1 or (WP_058504279.1 and WP_058504281.1)

42. Fatty acid biosynthesis (n-C12:0) (C120SN)
   Acetoacetyl-ACP + 14 H+ + 4 Malonyl-[acyl-carrier protein] + 10 NADPH => 4 Acyl carrier protein + 4 CO2 + Dodecanoyl-ACP (n-C12:0ACP) + 5 H2O + 10 NADP+  (cytosol)
   Genes: WP_058503449.1 and WP_058503733.1 and WP_058504280.1 and WP_058505609.1

43. Acetyl-CoA ACP transacylase (ACOATA), EC 2.3.1.86
   Acyl carrier protein + Acetyl-CoA <=> Acetyl-ACP + CoA  (cytosol)
   Genes: WP_058503232.1 or WP_058504278.1 or WP_058505294.1 or (WP_058504278.1 and WP_058504281.1)

44. Beta-ketoacyl-ACP synthase (KAS14), EC 2.3.1.86
   Acetyl-ACP + H+ + Malonyl-[acyl-carrier protein] => Acyl carrier protein + Acetoacetyl-ACP + CO2  (cytosol)
   Genes: WP_058503733.1 or WP_058504282.1 or WP_058505114.1 or WP_058505294.1 or (WP_058503232.1 and WP_058505114.1)

45. Fatty acid biosynthesis (n-C14:0) (C140SN)
   Acetoacetyl-ACP + 17 H+ + 5 Malonyl-[acyl-carrier protein] + 12 NADPH => 5 Acyl carrier protein + 5 CO2 + 6 H2O + Myristoyl-ACP (n-C14:0ACP) + 12 NADP+  (cytosol)
   Genes: WP_058503449.1 and WP_058503733.1 and WP_058504280.1 and WP_058505609.1

46. Fatty acid biosynthesis (n-C16:0) (C160SN)
   Acetoacetyl-ACP + 20 H+ + 6 Malonyl-[acyl-carrier protein] + 14 NADPH => 6 Acyl carrier protein + 6 CO2 + 7 H2O + 14 NADP+ + Palmitoyl-ACP (n-C16:0ACP)  (cytosol)
   Genes: WP_058503449.1 and WP_058503733.1 and WP_058504280.1 and WP_058505609.1

47. 3-hydroxy-myristoyl-ACP synthesis (KAS16)
   Dodecanoyl-ACP (n-C12:0ACP) + 2 H+ + Malonyl-[acyl-carrier protein] + NADPH => (R)-3-Hydroxytetradecanoyl-[acyl-carrier protein] + Acyl carrier protein + CO2 + NADP+  (cytosol)
   Genes: (WP_058503733.1 and WP_058504280.1) or (WP_058503232.1 and WP_058505114.1 and WP_058506114.1)

48. Beta-ketoacyl-ACP synthase (2) (KAS15), EC 2.3.1.180
   Acetyl-CoA + H+ + Malonyl-[acyl-carrier protein] => Acetoacetyl-ACP + CO2 + CoA  (cytosol)
   Genes: WP_058504278.1 or WP_058505294.1 or (WP_058503232.1 and WP_058505114.1)

49. Malonyl-ACP decarboxylase (MACPD), EC 4.1.1.87
   H+ + Malonyl-[acyl-carrier protein] => Acetyl-ACP + CO2  (cytosol)
   Genes: WP_058505114.1 or WP_058505294.1

50. Acetyl-CoA C-acyltransferase (decanoyl-CoA) (r) (ACACT5r), EC 2.3.1.9
   3-Oxododecanoyl-CoA + CoA => Acetyl-CoA + Decanoyl-CoA (n-C10:0CoA)  (cytosol)
   Genes: WP_058504366.1 or WP_058504832.1 or WP_083503840.1

51. CDP-Diacylglycerol pyrophostatase (Ecoli) (CDAPPA_EC)
   H2O + 0.02 CDPdiacylglycerol (E coli) => CMP + 2 H+ + 0.02 Phosphatidate (E.coli)  (cytosol)

52. CDP-Diacylglycerol synthetase (Ecoli) (DASYN_EC)
   CTP + H+ + 0.02 Phosphatidate (E.coli) <=> Diphosphate + 0.02 CDPdiacylglycerol (E coli)  (cytosol)
   Genes: WP_058503453.1

53. 3-hydroxyacyl-CoA dehydrogenase (3-oxododecanoyl-CoA) (HACD5), EC 1.1.1.35
   3-Oxododecanoyl-CoA + H+ + NADH <=> (S)-3-Hydroxydodecanoyl-CoA + NAD+  (cytosol)
   Genes: WP_058504367.1 or WP_058504681.1

54. 3-hydroxyacyl-CoA dehydrogenase (3-oxododecanoyl-CoA) (HACD5i), EC 1.1.1.35
   (S)-3-Hydroxydodecanoyl-CoA + NAD+ => 3-Oxododecanoyl-CoA + H+ + NADH  (cytosol)
   Genes: WP_058504113.1 or WP_058504681.1 or WP_058506117.1

55. 3-hydroxyacyl-CoA dehydrogenase (3-oxooctadecanoyl-CoA), peroxisomal (HACD8), EC 1.1.1.35
   3-Oxooctadecanoyl-CoA + H+ + NADH <=> (S)-3-Hydroxyoctadecanoyl-CoA + NAD+  (cytosol)
   Genes: WP_058504681.1

56. 3-hydroxyacyl-CoA dehydrogenase (3-oxooctadecanoyl-CoA) (HACD8i), EC 1.1.1.35
   (S)-3-Hydroxyoctadecanoyl-CoA + NAD+ => 3-Oxooctadecanoyl-CoA + H+ + NADH  (cytosol)
   Genes: WP_058504681.1 or WP_058506117.1

Genes: WP_058504366.1, WP_058504682.1, WP_058504832.1, WP_083503840.1, WP_058503493.1, WP_058503494.1, WP_058503951.1, WP_058504377.1, WP_058504028.1, WP_058504130.1, WP_058504622.1, WP_058503232.1, WP_058504278.1, WP_058505294.1, WP_058504281.1, WP_058503449.1, WP_058503733.1, WP_058504280.1, WP_058505609.1, WP_058504029.1, WP_058504681.1, WP_058506117.1, WP_058503453.1, WP_058504113.1, WP_058504367.1, WP_058504282.1, WP_058505114.1, WP_058506114.1, WP_058503549.1, WP_058504279.1, WP_058505180.1